Pathway: Degradation of flavonoids - Propionimicrobium sp. PCR01-08-3
KEGG pathway prop00946
Organism: Propionimicrobium sp. PCR01-08-3 (Prokaryotes > Bacteria > Actinomycetota > Propionimicrobium)
Genes are placed on KEGG's reference pathway by orthology. The organism may not use every step.
Class: Metabolism > Biosynthesis of other secondary metabolites

Flavonoids are polyphenolic compounds with the C6-C3-C6 skeleton structure. Natural flavonoids, including their O-glycoside and C-glycoside forms, are synthesized as plant secondary metabolites and thus ubiquitously found in foods of plant origin. Because of the potential health benefits of dietary flavonoids, there has been much interest in characterizing the involvement of gut microbiome and identifying key metabolites and their interactions. For example, equol metabolized from soy products is known to have estrogenic activity.

Reactions
* Daidzin => Daidzein. Daidzin + H2O <=> Daidzein + beta-D-Glucose (R13051, EC 3.2.1.21). Catalysed by beta-glucosidase: QQ658_09270.
* Genistin => Genistein. Genistin + H2O <=> Genistein + beta-D-Glucose (R13052, EC 3.2.1.21). Catalysed by beta-glucosidase: QQ658_09270.
* Isoquercitrin => Quercetin. Isoquercitrin + H2O <=> Quercetin + beta-D-Glucose (R13065, EC 3.2.1.21). Catalysed by beta-glucosidase: QQ658_09270.
* Naringenin 7-O-beta-D-glucoside => Naringenin. Naringenin 7-O-beta-D-glucoside + H2O <=> Naringenin + beta-D-Glucose (R13081, EC 3.2.1.21). Catalysed by beta-glucosidase: QQ658_09270.

Compounds on the reference map, across all species
Oxaloacetate; Quercetin; Naringenin; 4-Hydroxyphenylacetate; Phloretin; Dihydrokaempferol; 3,4-Dihydroxyphenylacetate; Apigenin; Luteolin; Taxifolin; Phloretate; Phloroglucinol; Isoquercitrin; Rutin; Eriodictyol; Kaempferol; Genistein; Naringenin 7-O-beta-D-glucoside; Genistin; Naringin; Daidzein; Daidzin; 3,4-Dihydroxyphenylpropanoate; Puerarin; 4-Hydroxycinnamoylmethane; Equol; Dihydrogenistein; Alphitonin; Maesopsin; (R)-Dihydrodaidzein; (S)-Dihydrodaidzein; (3S,4R)-Tetrahydrodaidzein; O-Desmethylangolensin; 6'-Hydroxy-O-desmethylangolensin; 3-Hydroxyphloretin; 5,7,8-Trihydroxy-2-(4-hydroxyphenyl)-2,3-dihydro-4H-chromen-4-one; (2E,4E)-2,4-Dihydroxy-4-[6-(4-hydroxyphenyl)-2,4-dioxodihydro-2H-pyran-3(4H)-ylidene]but-2-enoate; 5-(4-Hydroxyphenyl)-3-oxovalero-delta-lactone; 5-Hydroxy-5-(4-hydroxyphenyl)-3-oxopentanoate; 4-Hydroxy-4-(4-hydroxyphenyl)-butan-2-one

Related pathways
* Citrate cycle (TCA cycle)
